Pathway: Mycolic acid biosynthesis - Planococcus shixiaomingii
KEGG pathway pshx00074
Organism: Planococcus shixiaomingii (Prokaryotes > Bacteria > Bacilli > Planococcus)
Projected from a reference pathway through KEGG orthologs, so not all of it need apply to this organism.
Only part of this genome's gene assignments is listed here.
Class: Metabolism > Lipid metabolism

Reactions:
Malonyl-CoA + Acyl-carrier protein => Malonyl-[acyl-carrier protein]. Malonyl-CoA + Acyl-carrier protein <=> CoA + Malonyl-[acyl-carrier protein] (R01626, EC 2.3.1.39). Catalysed by [acyl-carrier-protein] S-malonyltransferase: fabD (QWY21_12800).
Apo-[acyl-carrier protein] => Acyl-carrier protein. CoA + Apo-[acyl-carrier protein] <=> Adenosine 3',5'-bisphosphate + Acyl-carrier protein (R01625, EC 2.7.8.7). Catalysed by holo-[acyl-carrier protein] synthase: acpS (QWY21_02755).

Other genes on the map:
QWY21_06275: acyl-ACP desaturase [K03921; EC 1.14.19.2, 1.14.19.11, 1.14.19.26]
